Organism: Digitaria exilis
Source: MapMan bin assignment (PLAZA 5.0)

Component Pex5 (2):
Dexi6B01G0015980, Dexi6A01G0017370

Component Pex7 (1):
Dexi1A01G0010640

MapMan bin: Protein translocation > peroxisome > importomer translocation system > cargo-receptor system
Identifier: 23.4.1.1
Parent bin: Protein translocation > peroxisome > importomer translocation system
Child terms with annotated genes: Protein translocation > peroxisome > importomer translocation system > cargo-receptor system > component Pex5 (2); Protein translocation > peroxisome > importomer translocation system > cargo-receptor system > component Pex7 (1)
